Degradation of flavonoids - Roseburia hominis
KEGG pathway rho00946
Organism: Roseburia hominis (Prokaryotes > Bacteria > Clostridia > Roseburia)
Projected from a reference pathway through KEGG orthologs, so not all of it need apply to this organism.
Class: Metabolism > Biosynthesis of other secondary metabolites

[Reactions]
Daidzin => Daidzein. Daidzin + H2O <=> Daidzein + beta-D-Glucose (R13051, EC 3.2.1.21). Catalysed by beta-glucosidase: RHOM_05755, RHOM_16780, RHOM_05835; beta-glucosidase: RHOM_10680, RHOM_11425.
Genistin => Genistein. Genistin + H2O <=> Genistein + beta-D-Glucose (R13052, EC 3.2.1.21). Catalysed by beta-glucosidase: RHOM_05755, RHOM_16780, RHOM_05835; beta-glucosidase: RHOM_10680, RHOM_11425.
Rutin => Isoquercitrin. Rutin + H2O <=> Isoquercitrin + beta-L-Rhamnose (R13063, EC 3.2.1.40). Catalysed by alpha-L-rhamnosidase: RHOM_10660, RHOM_04080.
Isoquercitrin => Quercetin. Isoquercitrin + H2O <=> Quercetin + beta-D-Glucose (R13065, EC 3.2.1.21). Catalysed by beta-glucosidase: RHOM_05755, RHOM_16780, RHOM_05835; beta-glucosidase: RHOM_10680, RHOM_11425.
Naringin => Naringenin 7-O-beta-D-glucoside. Naringin + H2O <=> Naringenin 7-O-beta-D-glucoside + beta-L-Rhamnose (R13064, EC 3.2.1.40). Catalysed by alpha-L-rhamnosidase: RHOM_10660, RHOM_04080.
Naringenin 7-O-beta-D-glucoside => Naringenin. Naringenin 7-O-beta-D-glucoside + H2O <=> Naringenin + beta-D-Glucose (R13081, EC 3.2.1.21). Catalysed by beta-glucosidase: RHOM_05755, RHOM_16780, RHOM_05835; beta-glucosidase: RHOM_10680, RHOM_11425.
